Protoporphyrin-IX biosynthesis in Phytophthora megakarya

Class: Porphyrin-containing compound metabolism. Proteins placed by automatic annotation (unreviewed entries).

Sub-pathway: 5-aminolevulinate from glycine
Step 1 of 1: 5-aminolevulinate synthase (EC 2.3.1.37). Genes: PHMEG_0006773 (A0A225WPX0)
  succinyl-CoA + glycine + H(+) = 5-aminolevulinate + CO2 + CoA [RHEA:12921]

Sub-pathway: coproporphyrinogen-III from 5-aminolevulinate
Step 1 of 4: porphobilinogen synthase (EC 4.2.1.24). Genes: PHMEG_0003296 (A0A225WWR1)
  2 5-aminolevulinate = porphobilinogen + 2 H2O + H(+) [RHEA:24064]
Step 2 of 4: hydroxymethylbilane synthase (EC 2.5.1.61). Genes: PHMEG_00024974 (A0A225VEU1)
  4 porphobilinogen + H2O = hydroxymethylbilane + 4 NH4(+) [RHEA:13185]
Step 3 of 4: uroporphyrinogen-III synthase (EC 4.2.1.75). Genes: PHMEG_00032325 (A0A225UUZ0)
  hydroxymethylbilane = uroporphyrinogen III + H2O [RHEA:18965]
Step 4 of 4: uroporphyrinogen decarboxylase (EC 4.1.1.37). Genes: PHMEG_00014010 (A0A225W716)
  uroporphyrinogen III + 4 H(+) = coproporphyrinogen III + 4 CO2 [RHEA:19865]
  uroporphyrinogen I + 4 H(+) = coproporphyrinogen I + 4 CO2 [RHEA:31239]

Not placed at a step:
Other members. Genes: PHMEG_00013159 (A0A225W6Z8), PHMEG_00013160 (A0A225W7X9)
